A KEGG organism pathway
Organism: Macaca thibetana thibetana (Pere David's macaque) (Eukaryotes > Animals > Mammals > Primates)
Projected from a reference pathway through KEGG orthologs, so not all of it need apply to this organism.

## Interactions and regulation (reference wiring, genes placed by orthology)
  NTNG1 binds LRRC4C.
  NTN1 activates DCC.
  DCC activates PLCG1/PLCG2.
  DCC activates PTK2 by phosphorylation.
  DCC binds NCK1.
  NCK1 binds PAK1 group (PAK1, PAK2, PAK3, PAK4, PAK5, PAK6).
  PTK2 activates FYN and SRC.
  SRC activates RAC1 group (RAC1, RAC2, RAC3, 126954326 [RAC1]) and CDC42/126953277 [CDC42].
  CDC42/126953277 [CDC42] activates PAK1 group.
  RAC1 group activates PAK1 group.
  FYN activates RAC1 group and CDC42/126953277 [CDC42].
  FYN inhibits RHOA.
  RHOA activates ROCK1/ROCK2.
  PLCG1/PLCG2 indirectly activates Calcium cation.
  Calcium cation activates PPP3CA group (PPP3CA, PPP3CC, PPP3CB, PPP3R1, PPP3R2).
  PPP3CA group activates NFATC2/NFATC3/NFATC4 by dephosphorylation.
  NTNG2 binds LRRC4.
  RGMA activates NEO1.
  NEO1 activates PTK2.
  NEO1 binds ARHGEF12.
  PTK2 indirectly activates RHOA.
  ROCK1/ROCK2 activates MYL5 group (MYL5, MYL9, MYL12A, 126941171 [MYL12], 126951972 [MYL12]) by phosphorylation.
  PTK2 activates DCC by phosphorylation.
  SRC activates DCC by phosphorylation.
  EFNA4 group (EFNA4, EFNA3, EFNA1, EFNA2, EFNA5) activates RASA1, FYN and EPHA1 group (EPHA1, EPHA2, EPHA3, EPHA4, EPHA5, EPHA6, EPHA7, EPHA8).
  EPHA1 group activates ABL1, RASA1 and 126932571 [NGEF].
  126932571 [NGEF] activates RHOA.
  126932571 [NGEF] inhibits RAC1 group and CDC42/126953277 [CDC42].
  RASA1 inhibits HRAS/KRAS/NRAS.
  HRAS/KRAS/NRAS indirectly activates MAPK1/MAPK3.
  ABL1 activates 126937073 [ENAH].
  EFNB3/EFNB2/EFNB1 activates NCK2 and EPHB1 group (EPHB1, EPHB2, EPHB3, EPHB4, EPHB6).
  EFNB3/EFNB2/EFNB1 binds RGS3.
  RGS3 inhibits GNAI3/GNAI2/GNAI1.
  NCK2 activates PTK2.
  EPHB1 group activates ABL1, RASA1 and 126932571 [NGEF].
  126962810 [CXCL12] activates CXCR4.
  CXCR4 activates GNAI3/GNAI2/GNAI1.
  SLIT1 activates ROBO2 and ROBO1.
  ROBO1 activates SRGAP1/SRGAP2/SRGAP3 and the complex of NCK2 + PAK1 group.
  The complex of NCK2 + PAK1 group activates RAC1 group.
  SRGAP1/SRGAP2/SRGAP3 inhibits CDC42/126953277 [CDC42].
  ROBO2 activates SRGAP1/SRGAP2/SRGAP3 and the complex of NCK2 + PAK1 group.
  SLIT2 activates ROBO2 and ROBO1.
  126936549 [ROBO3] inhibits ROBO1.
  ABL1 activates 126937073 [ENAH], ROBO2 and ROBO1 by phosphorylation.
  PAK1 group binds NCK2.
  SEMA3A activates NRP1.
  L1CAM activates NRP1.
  PAK1 group activates LIMK1/LIMK2 by phosphorylation.
  LIMK1/LIMK2 inhibits CFL1 group (CFL1, CFL2, 126932595 [CFL], 126943767 [CFL]) by phosphorylation.
  RRAS activates RHOA.
  RHOA indirectly activates RAF1.
  FYN activates CDK5 by phosphorylation.
  CDK5 activates DPYSL2 by phosphorylation.
  FES activates the complex of DPYSL2 + DPYSL5 by phosphorylation.
  RHOD inhibits RND1.
  RND1 inhibits RHOA.
  DPYSL5 binds DPYSL2.
  GSK3B activates DPYSL2 by phosphorylation.
  SEMA7A activates PLXNC1 and ITGB1.
  ITGB1 indirectly activates PTK2.
  PTK2 indirectly activates MAPK1/MAPK3.
  RND1 activates RHOA.
  ARHGEF12 activates RHOA.
  SHH activates PTCH1 and BOC.
  PTCH1 activates SMO.
  SMO activates PRKCA.
  SMO indirectly activates Calcium cation.
  Calcium cation activates PRKCA.
  PRKCA activates ILK by phosphorylation.
  BOC activates SMO.
  SMO indirectly activates FYN/SRC by phosphorylation.
  WNT5B/WNT5A activates FZD3 and RYK.
  RYK indirectly activates Calcium cation.
  Calcium cation activates CAMK2B group (CAMK2B, CAMK2D, CAMK2A, CAMK2G).
  FZD3 indirectly activates Calcium cation.
  WNT4 activates FZD3.
  FZD3 indirectly activates PIK3CA group (PIK3CA, PIK3CB, PIK3CD, PIK3R2, PIK3R1, PIK3R3).
  PIK3CA group indirectly activates 126944637 [PDPK1]/126944712 [PDPK1].
  126944637 [PDPK1]/126944712 [PDPK1] indirectly activates the complex of PRKCZ + PARD6A/PARD6B/126941471 [PARD6] + PARD3.
  The complex of PRKCZ + PARD6A/PARD6B/126941471 [PARD6] + PARD3 inhibits GSK3B by phosphorylation.
  The complex of BMP7 + GDF7 activates the complex of BMPR1B + BMPR2.
  The complex of BMPR1B + BMPR2 activates LIMK1.
  LIMK1 inhibits CFL1 group by phosphorylation.
  TRPC1 group (TRPC1, TRPC3, TRPC4, TRPC5, TRPC6) activates BMPR2.
  PPP3CA group activates SSH1/SSH3/SSH2.
  SSH1/SSH3/SSH2 activates CFL1 group by dephosphorylation.
  PARD3 binds the complex of PRKCZ + PARD6A/PARD6B/126941471 [PARD6].

## Genes
  WNT4 (126956796): wingless-type MMTV integration site family, member 4 [K00408]
  WNT5B (126930247): wingless-type MMTV integration site family, member 5 [K00444]
  WNT5A (126947624): wingless-type MMTV integration site family, member 5 [K00444]
  PIK3CA (126947557): phosphatidylinositol 4,5-bisphosphate 3-kinase catalytic subunit alpha isoform [K00922; EC 2.7.1.153]
  PIK3CB (126948170): phosphatidylinositol 4,5-bisphosphate 3-kinase catalytic subunit beta isoform [K00922; EC 2.7.1.153]
  PIK3CD (126952893): phosphatidylinositol 4,5-bisphosphate 3-kinase catalytic subunit delta isoform isoform X1 [K00922; EC 2.7.1.153]
  PLCG1 (126963902): 1-phosphatidylinositol 4,5-bisphosphate phosphodiesterase gamma-1 isoform X1 [K01116; EC 3.1.4.11]
  CDK5 (126951617): cyclin-dependent kinase 5 [K02090; EC 2.7.11.22]
  FZD3 (126961767): frizzled 3 [K02329]
  PIK3R2 (126942202): phosphatidylinositol 3-kinase regulatory subunit beta isoform X1 [K02649]
  PIK3R1 (126956531): phosphatidylinositol 3-kinase regulatory subunit alpha isoform X1 [K02649]
  PIK3R3 (126961422): phosphatidylinositol 3-kinase regulatory subunit gamma isoform X1 [K02649]
  PRKCA (126938340): protein kinase C alpha type isoform X1 [K02677; EC 2.7.11.13]
  HRAS (126935869): GTPase HRas isoform X1 [K02833]
  GSK3B (126949239): glycogen synthase kinase-3 beta isoform X1 [K03083; EC 2.7.11.26]
  CXCR4 (126932241): C-X-C chemokine receptor type 4 isoform X1 [K04189]
  PARD3 (126962979): partitioning defective 3 homolog isoform X1 [K04237]
  PPP3CA (126954988): protein phosphatase 3 catalytic subunit alpha isoform X1 [K04348; EC 3.1.3.16]
  PPP3CC (126961264): serine\/threonine-protein phosphatase 2B catalytic subunit gamma isoform isoform X1 [K04348; EC 3.1.3.16]
  PPP3CB (126962430): serine\/threonine-protein phosphatase 2B catalytic subunit beta isoform isoform X1 [K04348; EC 3.1.3.16]
  RASA1 (126957382): Ras GTPase-activating protein 1 [K04352]
  RAF1 (126949054): RAF proto-oncogene serine/threonine-protein kinase [K04366; EC 2.7.11.1]
  MAPK1 (126929669): mitogen-activated protein kinase 1 [K04371; EC 2.7.11.24]
  MAPK3 (126944456): mitogen-activated protein kinase 3 isoform X1 [K04371; EC 2.7.11.24]
  RAC1 (126950508): ras-related C3 botulinum toxin substrate 1 isoform X1 [K04392]
  126954326: ras-related C3 botulinum toxin substrate 1-like [K04392]
  126953277: cell division control protein 42 homolog [K04393]
  CDC42 (126956242): cell division control protein 42 homolog isoform X1 [K04393]
  PAK1 (126935687): serine/threonine-protein kinase PAK 1 isoform X1 [K04409; EC 2.7.11.1]
  PAK2 (126947966): p21-activated kinase 2 [K04410; EC 2.7.11.1]
  RHOA (126948741): transforming protein RhoA [K04513]
  ROCK1 (126941287): rho-associated protein kinase 1 isoform X1 [K04514; EC 2.7.11.39]
  CAMK2B (126950160): calcium/calmodulin-dependent protein kinase (CaM kinase) II [K04515; EC 2.7.11.17]
  CAMK2D (126955622): calcium/calmodulin-dependent protein kinase (CaM kinase) II [K04515; EC 2.7.11.17]
  CAMK2A (126956598): calcium/calmodulin-dependent protein kinase (CaM kinase) II [K04515; EC 2.7.11.17]
  CAMK2G (126962427): calcium/calmodulin-dependent protein kinase (CaM kinase) II [K04515; EC 2.7.11.17]
  GNAI3 (126929846): guanine nucleotide-binding protein G(i) subunit alpha [K04630]
  GNAI2 (126948709): guanine nucleotide-binding protein G(i) subunit alpha [K04630]
  GNAI1 (126949885): guanine nucleotide-binding protein G(i) subunit alpha [K04630]
  BMPR2 (126932176): bone morphogenetic protein receptor type-2 [K04671; EC 2.7.11.30]
  TRPC1 (126947476): transient receptor potential cation channel subfamily C member 1 [K04964]
  TRPC3 (126955739): short transient receptor potential channel 3 isoform X1 [K04966]
  TRPC4 (126940854): transient receptor potential cation channel subfamily C member 4 [K04967]
  TRPC5 (126946460): short transient receptor potential channel 5 [K04968]
  TRPC6 (126936000): short transient receptor potential channel 6 [K04969]
  MET (126951204): proto-oncogene tyrosine-protein kinase Met [K05099; EC 2.7.10.1]
  EPHA1 (126951053): Eph receptor A1 [K05102; EC 2.7.10.1]
  EPHA2 (126956768): Eph receptor A2 [K05103; EC 2.7.10.1]
  EPHA3 (126947877): Eph receptor A3 [K05104; EC 2.7.10.1]
  EPHA4 (126933025): Eph receptor A4 [K05105; EC 2.7.10.1]
  EPHA5 (126955763): Eph receptor A5 [K05106; EC 2.7.10.1]
  EPHA6 (126947871): Eph receptor A6 [K05107; EC 2.7.10.1]
  EPHA7 (126953943): EphA7 [K05108; EC 2.7.10.1]
  EPHA8 (126954692): Eph receptor A8 [K05109; EC 2.7.10.1]
  EPHB1 (126948135): Eph receptor B1 [K05110; EC 2.7.10.1]
  EPHB2 (126954674): Eph receptor B2 [K05111; EC 2.7.10.1]
  EPHB3 (126948440): Eph receptor B3 [K05112; EC 2.7.10.1]
  EPHB4 (126950332): Eph receptor B4 [K05113; EC 2.7.10.1]
  EPHB6 (126951076): Eph receptor B6 [K05114; EC 2.7.10.1]
  RYK (126948144): RYK receptor-like tyrosine kinase [K05128; EC 2.7.10.1]
  EFNA4 (126934418): ephrin-A4 isoform X1 [K05462]
  EFNA3 (126934582): ephrin-A3 isoform X1 [K05462]
  EFNA1 (126934657): ephrin-A1 [K05462]
  EFNA2 (126942796): ephrin-A2 [K05462]
  EFNA5 (126957121): ephrin-A5 isoform X1 [K05462]
  EFNB3 (126939733): ephrin-B3 isoform X1 [K05463]
  EFNB2 (126940631): ephrin-B2 isoform X1 [K05463]
  EFNB1 (126945361): ephrin-B1 [K05463]
  FYN (126953590): tyrosine-protein kinase Fyn isoform X1 [K05703; EC 2.7.10.2]
  SRC (126964210): proto-oncogene tyrosine-protein kinase Src isoform X1 [K05704; EC 2.7.10.2]
  ITGB1 (126962945): integrin beta-1 isoform X1 [K05719]
  PTK2 (126961367): focal adhesion kinase 1 isoform X1 [K05725; EC 2.7.10.2]
  PAK3 (126946371): p21-activated kinase 3 [K05733; EC 2.7.11.1]
  PAK4 (126942009): p21-activated kinase 4 [K05734; EC 2.7.11.1]
  PAK6 (126959816): p21-activated kinase 6 [K05735; EC 2.7.11.1]
  PAK5 (126929039): p21-activated kinase 5 [K05736; EC 2.7.11.1]
  LIMK1 (126950355): LIM domain kinase 1 [K05743; EC 2.7.11.1]
  LIMK2 (126963929): LIM domain kinase 2 [K05744; EC 2.7.11.1]
  126937073: enabled [K05746]
  126932595: cofilin-1 [K05765]
  CFL1 (126935407): cofilin-1 isoform X1 [K05765]
  126943767: cofilin-1-like [K05765]
  CFL2 (126959179): cofilin-2 isoform X1 [K05765]
  SSH1 (126931425): protein phosphatase Slingshot homolog 1 isoform X1 [K05766; EC 3.1.3.16, 3.1.3.48]
  SSH3 (126935348): protein phosphatase Slingshot homolog 3 isoform X1 [K05766; EC 3.1.3.16, 3.1.3.48]
  SSH2 (126938758): protein phosphatase Slingshot homolog 2 isoform X1 [K05766; EC 3.1.3.16, 3.1.3.48]
  PLCG2 (126943961): 1-phosphatidylinositol 4,5-bisphosphate phosphodiesterase gamma-2 [K05859; EC 3.1.4.11]
  126941471: LOW QUALITY PROTEIN: partitioning defective 6 homolog gamma-like [K06093]
  PARD6A (126944023): partitioning defective 6 homolog alpha isoform X1 [K06093]
  PARD6B (126964388): partitioning defective 6 homolog beta [K06093]
  PTCH1 (126937986): protein patched homolog 1 isoform X1 [K06225]
  SMO (126949757): smoothened homolog isoform X1 [K06226]
  PPP3R1 (126934067): calcineurin subunit B type 1 isoform X1 [K06268]
  PPP3R2 (126937786): calcineurin subunit B type 2 [K06268]
  ILK (126935076): integrin-linked protein kinase isoform X1 [K06272; EC 2.7.11.1]
  126944637: 3-phosphoinositide-dependent protein kinase 1 [K06276; EC 2.7.11.1]
  126944712: LOW QUALITY PROTEIN: 3-phosphoinositide-dependent protein kinase 1-like [K06276; EC 2.7.11.1]
  SEMA4A (126933405): semaphorin-4A isoform X1 [K06521]
  SEMA4F (126933980): semaphorin-4F isoform X1 [K06521]
  SEMA4C (126934286): semaphorin-4C [K06521]
  SEMA4D (126937652): semaphorin-4D isoform X1 [K06521]
  SEMA4B (126958905): semaphorin-4B [K06521]
  SEMA4G (126963064): semaphorin-4G isoform X1 [K06521]
  SEMA7A (126959992): semaphorin-7A isoform X1 [K06529]
  L1CAM (126945371): neural cell adhesion molecule L1 isoform X1 [K06550]
  PLXNC1 (126930277): plexin-C1 isoform X1 [K06572]
  ABL1 (126936893): abelson tyrosine-protein kinase 1 [K06619; EC 2.7.10.2]
  NRP1 (126963188): neuropilin-1 isoform X1 [K06724]
  ROBO1 (126947915): roundabout, axon guidance receptor 1 [K06753]
  ROBO2 (126949343): roundabout, axon guidance receptor 2 [K06754]
  126936549: roundabout, axon guidance receptor 3 [K06755]
  DCC (126941361): netrin receptor DCC isoform X1 [K06765]
  NEO1 (126958945): neogenin [K06766]
  SLIT1 (126962064): slit 1 [K06838]
  SLIT2 (126954989): slit 2 [K06839]
  SEMA3A (126951252): semaphorin-3A [K06840]
  NTN1 (126939689): netrin 1 [K06843]
  NTN3 (126944630): netrin 3 [K06844]
  NTN4 (126930286): netrin 4 [K06845]
  SLIT3 (126957130): slit homolog 3 protein isoform X1 [K06850]
  PTPN11 (126931454): tyrosine-protein phosphatase non-receptor type 11 [K07293; EC 3.1.3.48]
  NCK1 (126948151): NCK adaptor protein 1 [K07365]
  NTNG1 (126947791): netrin-G1 [K07522]
  LRRC4C (126936032): netrin-G1 ligand [K07523]
  RGS3 (126937513): regulator of G-protein signalling 3 [K07524]
  126932571: ephexin-1 [K07525]
  SRGAP1 (126930854): SLIT-ROBO Rho GTPase-activating protein 1 isoform X1 [K07526]
  SRGAP2 (126938480): SLIT-ROBO Rho GTPase-activating protein 2 isoform X1 [K07526]
  SRGAP3 (126947694): SLIT-ROBO Rho GTPase-activating protein 3 isoform X1 [K07526]
  FES (126958893): tyrosine-protein kinase Fes/Fps isoform X1 [K07527; EC 2.7.10.2]
  DPYSL2 (126961816): dihydropyrimidinase-related protein 2 isoform X1 [K07528]
  DPYSL5 (126933734): dihydropyrimidinase-related protein 5 isoform X1 [K07529]
  RHOD (126935419): Ras homolog gene family, member D [K07530]
  RND1 (126930187): Rho family GTPase 1 [K07531]
  ARHGEF12 (126936572): rho guanine nucleotide exchange factor 12 isoform X1 [K07532]
  KRAS (126931572): GTPase KRas [K07827]
  NRAS (126930824): GTPase NRas [K07828]
  RRAS (126943140): Ras-related protein R-Ras [K07829]
  RAC2 (126963767): Ras-related C3 botulinum toxin substrate 2 [K07860]
  RAC3 (126939124): Ras-related C3 botulinum toxin substrate 3 [K07861]
  126962810: stromal cell-derived factor 1 isoform X1 [K10031]
  SHH (126951534): sonic hedgehog protein [K11988]
  MYL5 (126954846): myosin light chain 5 [K12753]
  MYL9 (126964307): myosin regulatory light polypeptide 9 [K12755]
  MYL12A (126941170): myosin regulatory light chain 12A isoform X1 [K12757]
  126941171: myosin regulatory light chain 12B [K12757]
  126951972: myosin regulatory light chain 12B [K12757]
  BMPR1B (126955376): bone morphogenetic protein receptor type-1B isoform X1 [K13578; EC 2.7.11.30]
  LRRC4 (126949777): netrin-G2 ligand [K16351]
  NTNG2 (126936946): netrin-G2 [K16359]
  BMP7 (126929153): bone morphogenetic protein 7 [K16621]
  NFATC2 (126964374): nuclear factor of activated T-cells, cytoplasmic 2 [K17332]
  NFATC3 (126944052): nuclear factor of activated T-cells, cytoplasmic 3 [K17333]
  NFATC4 (126958114): nuclear factor of activated T-cells, cytoplasmic 4 [K17334]
  ROCK2 (126933801): rho-associated protein kinase 2 [K17388; EC 2.7.11.39]
  PRKCZ (126951757): atypical protein kinase C zeta type [K18952; EC 2.7.11.13]
  NCK2 (126933925): NCK adaptor protein 2 [K19862]
  GDF7 (126934126): growth/differentiation factor 7 [K20013]
  BOC (126947789): brother of CDO [K20020]
  RGMA (126959077): repulsive guidance molecule A [K23096]

Name of this pathway: Axon guidance - Macaca thibetana thibetana (Pere David's macaque)
KEGG pathway mthb04360
Class: Organismal Systems > Development and regeneration

Axon guidance represents a key stage in the formation of neuronal network. Axons are guided by a variety of guidance factors, such as netrins, ephrins, Slits, and semaphorins. These guidance cues are read by growth cone receptors, and signal transduction pathways downstream of these receptors converge onto the Rho GTPases to elicit changes in cytoskeletal organization that determine which way the growth cone will turn.
